Osmoregulated periplasmic glucan (OPG) biosynthesis in Muricoccus roseus

Class: Glycan metabolism. Proteins placed by automatic annotation (unreviewed entries).

Other members. Genes: SAMN02745194_03721 (A0A1M6N841)
